A KEGG organism pathway
Organism: Streptococcus uberis (Prokaryotes > Bacteria > Bacilli > Streptococcus)
Genes are placed on KEGG's reference pathway by orthology. The organism may not use every step.

Genes:
- SUB1732: putative preprotein translocase SecE subunit [K03073]
- secG (SUB0522): putative protein-export membrane protein [K03075]
- secY (SUB0088): preprotein translocase SecY subunit [K03076]
- SUB0251: putative preprotein translocase subunit [K03210]
- SUB0393: membrane protein OxaA 2 precursor [K03217]
- SUB1666: membrane protein OxaA 1 precursor [K03217]
- secA (SUB1537): putative preprotein SecA subunit [K03070; EC 7.4.2.8]
- ftsY (SUB0559): putative cell division protein FtsY [K03110]
- ffh (SUB0895): signal recognition particle protein [K03106; EC 3.6.5.4]

Name of this pathway: Bacterial secretion system - Streptococcus uberis
KEGG pathway sub03070
Class: Environmental Information Processing > Membrane transport

Gram-negative bacteria secrete a wide range of proteins whose functions include biogenesis of organelles, such as pilli and flagella, nutrient acquisition, virulence, and efflux of drugs and other toxins. Six distinct secretion systems have been shown to mediate protein export through the inner and outer membranes of Gram-negative bacteria. These pathways are highly conserved throughout the Gram-negative bacterial species. In Gram-positive bacteria, secreted proteins are commonly translocated across the single membrane by the Sec pathway or the two-arginine (Tat) pathway.
